Organism: Rattus rattus
Source: Rat Genome Database Pathway Ontology annotations
Evidence codes: ISO sequence orthology

Genes annotated directly (3):
- Agt (angiotensinogen): ISO from SMPDB
- Agtr1 (angiotensin II receptor type 1): ISO from SMPDB
- Ren (renin): ISO from SMPDB

Pathway: captopril pharmacodynamics pathway
The pathway of captopril-target interaction and of the biochemical or physiological responses to drug. The drug is an ACE inhibitor used for the treatment of hypertension and also for other cardiovascular and kidney diseases. Genetic variations can cause differences in the response of the organism to the drug.
Identifier: PW:0002127
Parent terms: is a ACE inhibitor pharmacodynamics pathway; is a captopril drug pathway
